Glycerophospholipid metabolism in Aureibaculum marinum

Class: Membrane lipid metabolism. Proteins placed by automatic annotation (unreviewed entries).

Member: glycerol-3-phosphate dehydrogenase [NAD(P)(+)] (EC 1.1.1.94); glycerol-3-phosphate dehydrogenase (NAD(+)) (EC 1.1.1.8). Genes: gpsA (EGM88_11225, A0A3N4NV26)
  sn-glycerol 3-phosphate + NAD(+) = dihydroxyacetone phosphate + NADH + H(+) [RHEA:11092]
  sn-glycerol 3-phosphate + NADP(+) = dihydroxyacetone phosphate + NADPH + H(+) [RHEA:11096]
